MapMan bin: RNA biosynthesis > DNA-dependent RNA polymerase (Pol) complexes > Pol IV catalytic components
Species: Glycine max
Database: MapMan bin assignment (PLAZA 5.0)
Identifier: 15.1.4
Parent bin: RNA biosynthesis > DNA-dependent RNA polymerase (Pol) complexes
Child terms with annotated genes: RNA biosynthesis > DNA-dependent RNA polymerase (Pol) complexes > Pol IV catalytic components > subunit 1 (2); RNA biosynthesis > DNA-dependent RNA polymerase (Pol) complexes > Pol IV catalytic components > subunit 2 (2)

RNA biosynthesis > DNA-dependent RNA polymerase (Pol) complexes > Pol IV catalytic components > subunit 1 (2):
LOC100810483 LOC100796185

RNA biosynthesis > DNA-dependent RNA polymerase (Pol) complexes > Pol IV catalytic components > subunit 2 (2):
- LOC100779425 (DNA-directed RNA polymerases IV and V subunit 2)
- LOC100815934 (DNA-directed RNA polymerases IV and V subunit 2)
